MapMan bin: Coenzyme metabolism > NAD/NADP biosynthesis > NAD homeostasis
Species: Oryza sativa ssp. japonica
Database: MapMan bin assignment (PLAZA 5.0)
Identifier: 7.9.6
Parent bin: Coenzyme metabolism > NAD/NADP biosynthesis
Child terms with annotated genes: Coenzyme metabolism > NAD/NADP biosynthesis > NAD homeostasis > nicotinate N-methyltransferase (1)

Coenzyme metabolism > NAD/NADP biosynthesis > NAD homeostasis > nicotinate N-methyltransferase (1):
- LOC4331197 (nicotinate N-methyltransferase 1-like)
